Aromatic amino acid biosynthesis in Kyrpidia tusciae DSM 2912

Genome GCF_000092905.1 (Bacilli); 17 of 23 orthologous groups present.

- AroGA, 3-deoxy-D-arabino-heptulosonate 7-phosphate (DAHP) synthase (COG2876; EC 2.5.1.54): BTUS_RS02995 (WP_013074651.1, 365 aa)
- AroB, 3-dehydroquinate synthetase (COG0337; EC 4.2.3.4): BTUS_RS08550 (WP_013075711.1, 377 aa)
- AroQ, 3-dehydroquinate dehydratase (COG0757; EC 4.2.1.10): BTUS_RS03620 (WP_041303675.1, 152 aa)
- AroE, Shikimate 5-dehydrogenase (COG0169; EC 1.1.1.25): BTUS_RS06000 (WP_013075223.1, 290 aa)
- AroK, Shikimate kinase (COG0703; EC 2.7.1.71): BTUS_RS03555 (WP_013074755.1, 179 aa)
- AroA, 5-enolpyruvylshikimate-3-phosphate synthase (COG0128; EC 2.5.1.19): BTUS_RS08515 (WP_013075704.1, 433 aa)
- AroC, Chorismate synthase (COG0082; EC 4.2.3.5): BTUS_RS08555 (WP_041305460.1, 386 aa)
- PheA, Chorismate mutase (COG1605; EC 5.4.99.5): BTUS_RS02995 (WP_013074651.1, 365 aa)
- PheA2, Prephenate dehydratase (COG0077; EC 4.2.1.51): BTUS_RS04750 (WP_041303735.1, 293 aa)
- TyrA, Prephenate dehydrogenase (COG0287; EC 1.3.1.12): BTUS_RS08520 (WP_013075705.1, 372 aa)
- TrpE, Anthranilate/para-aminobenzoate synthases component I (COG0147): BTUS_RS05600 (WP_041303783.1, 616 aa), BTUS_RS09570 (WP_013075896.1, 485 aa)
- PabA, Anthranilate/para-aminobenzoate synthase component II (glutamine amidotransferase) (COG0512): BTUS_RS09575 (WP_013075897.1, 202 aa)
- TrpD, Anthranilate phosphoribosyltransferase glycosyltransferase domain (COG0547; EC 2.4.2.18): BTUS_RS05820 (WP_013075186.1, 349 aa), BTUS_RS08545 (WP_013075710.1, 354 aa)
- TrpF, Phosphoribosylanthranilate isomerase (COG0135; EC 5.3.1.24): BTUS_RS08535 (WP_013075708.1, 213 aa)
- TrpC, Indole-3-glycerol phosphate synthase (COG0134; EC 4.1.1.48): BTUS_RS08540 (WP_013075709.1, 265 aa)
- TrpA, Tryptophan synthase alpha chain (COG0159; EC 4.2.1.20): BTUS_RS08525 (WP_013075706.1, 273 aa)
- TrpB, Tryptophan synthase beta chain (COG0133; EC 4.2.1.20): BTUS_RS08530 (WP_013075707.1, 400 aa)
Not found in this genome: AroG1 (COG0722), AroG2 (COG3200), AroD (COG0710), AroK2 (COG1685), AroH (COG4401), TrpB2 (COG1350)
